EMBL GEMs Millionella massiliensis Marseille P3215: Murein Recycling
Organism: Millionella massiliensis Marseille P3215
13 reactions and 10 genes.
The model file names no subsystems; reactions are grouped by the subsystem or pathway that their identifiers have in BiGG, VMH, KEGG or MetaCyc, so a group may be only a fragment of its pathway.

1. L-alanyl-gamma-L-glutamate peptidase (LALGP), EC 3.4.13.18
   L-alanine-L-glutamate + H2O => L-Alanine + L-Glutamate  (cytosol)
   Genes: WP_071133755.1

2. Murein D,D-endopeptidase (murein4px4px4p) (periplasm) (MDDEP4pp)
   H2O + Three disacharide linked murein units (tetrapeptide crosslinked tetrapeptide (A2pm->D-ala) & tetrapeptide corsslinked tetrapeptide (A2pm->D-ala)) (middle of chain) => Three disacharide linked murein units (tetrapeptide crosslinked tetrapeptide (A2pm->D-ala), one uncrosslinked tetrapaptide) (middle of chain)  (periplasm)

3. Murein lytic transglycosylase (murein4px4p4p) (periplasm) (MLTGY4pp)
   Three disacharide linked murein units (tetrapeptide crosslinked tetrapeptide (A2pm->D-ala), one uncrosslinked tetrapaptide) (middle of chain) => N-Acetyl-D-glucosamine(anhydrous)N-Acetylmuramyl-tetrapeptide + Two disacharide linked murein units, tetrapeptide corsslinked tetrapeptide (A2pm->D-ala) (middle of chain)  (periplasm)
   Genes: WP_071134157.1 or WP_071135392.1

4. N-Acetyl-D-glucosamine(anhydrous)N-Acetylmuramyl-tetrapeptide amidase (periplasm) (AGM4PApp)
   N-Acetyl-D-glucosamine(anhydrous)N-Acetylmuramyl-tetrapeptide + H2O => L-alanine-D-glutamate-meso-2,6-diaminoheptanedioate-D-alanine + N-Acetyl-D-glucosamine(anhydrous)N-Acetylmuramic acid  (periplasm)
   Genes: WP_071134218.1

5. Tetrapeptide L,D-carboxypeptidase (periplasm) (4PCPpp)
   L-alanine-D-glutamate-meso-2,6-diaminoheptanedioate-D-alanine + H2O => L-alanine-D-glutamate-meso-2,6-diaminoheptanedioate + D-Alanine  (periplasm)

6. N-Acetyl-D-glucosamine(anhydrous)N-Acetylmuramyl-tetrapeptide L,D-carboxypeptidase (periplasmic) (AGM4PCPpp)
   N-Acetyl-D-glucosamine(anhydrous)N-Acetylmuramyl-tetrapeptide + H2O => D-Alanine + N-Acetyl-D-glucosamine(anhydrous)N-Acetylmuramyl-tripeptide  (periplasm)

7. N-Acetyl-D-glucosamine(anhydrous)N-Acetylmuramyl-tripeptide amidase (periplasm) (AGM3PApp)
   N-Acetyl-D-glucosamine(anhydrous)N-Acetylmuramyl-tripeptide + H2O => L-alanine-D-glutamate-meso-2,6-diaminoheptanedioate + N-Acetyl-D-glucosamine(anhydrous)N-Acetylmuramic acid  (periplasm)
   Genes: WP_071134218.1

8. Murein D,D-endopeptidase (murein4px4p) (periplasm) (MDDEP1pp)
   H2O + Two disacharide linked murein units, tetrapeptide corsslinked tetrapeptide (A2pm->D-ala) (middle of chain) => Two linked disacharide tetrapeptide murein units (uncrosslinked, middle of chain)  (periplasm)

9. Murein lytic transglycosylase (murein4p4p) (periplasm) (MLTGY1pp)
   Two linked disacharide tetrapeptide murein units (uncrosslinked, middle of chain) => 2 N-Acetyl-D-glucosamine(anhydrous)N-Acetylmuramyl-tetrapeptide  (periplasm)
   Genes: WP_071134157.1 or WP_071135392.1

10. Murein L,D-endopeptidase (murein3px3p) (periplasm) (MLDEP1pp)
   H2O + Two disacharide linked murein units, tripeptide crosslinked tripeptide (A2pm->A2pm) (middle of chain) => Two linked disacharide tripeptide murein units (uncrosslinked, middle of chain)  (periplasm)
   Genes: WP_071134365.1 or WP_071134366.1 or WP_071134717.1 or WP_071135401.1 or WP_071135419.1 or WP_083377644.1

11. Murein lytic transglycosylase (murein3p3p) (periplasm) (MLTGY3pp)
   Two linked disacharide tripeptide murein units (uncrosslinked, middle of chain) => 2 N-Acetyl-D-glucosamine(anhydrous)N-Acetylmuramyl-tripeptide  (periplasm)
   Genes: WP_071134157.1 or WP_071135392.1

12. Murein L,D-endopeptidase (murein5px3p) (periplasm) (MLDEP2pp)
   H2O + Two disacharide linked murein units, pentapeptide corsslinked tripeptide (A2pm->A2pm) (middle of chain) => Two linked disacharide pentapeptide and tripeptide murein units (uncrosslinked, middle of chain)  (periplasm)
   Genes: WP_071134365.1 or WP_071134366.1 or WP_071134717.1 or WP_071135401.1 or WP_071135419.1 or WP_083377644.1

13. Murein lytic transglycosylase (murein4p3p) (periplasm) (MLTGY2pp)
   Two linked disacharide tetrapeptide and tripeptide murein units (uncrosslinked, middle of chain) => N-Acetyl-D-glucosamine(anhydrous)N-Acetylmuramyl-tripeptide + N-Acetyl-D-glucosamine(anhydrous)N-Acetylmuramyl-tetrapeptide  (periplasm)
   Genes: WP_071134157.1 or WP_071135392.1